One subsystem of KBase model GCF_000213215.1, a genome-scale metabolic model of Acidianus hospitalis W1: 9 reactions and 4 genes.
The model file names no subsystems; reactions are grouped by the subsystem or pathway that their identifiers have in BiGG, VMH, KEGG or MetaCyc, so a group may be only a fragment of its pathway.

reaction | equation | compartment | EC | gene rule | PMID
D-ribulose 5-phosphate formate-lyase (L-3,4-dihydroxybutan-2-one 4-phosphate-forming) | D-Ribulose5-phosphate -> Formate + H+ + 3-4-dihydroxy-2-butanone4-phosphate | cytosol | 4.1.99.12 | AHOS_RS03695 | -
5-amino-6-(D-ribitylamino)uracil butanedionetransferase | 4--1-D-Ribitylamino-5-aminouracil + 3-4-dihydroxy-2-butanone4-phosphate <-> 2 H2O + Phosphate + H+ + 6-7-Dimethyl-8--1-D-ribityllumazine | cytosol | 2.5.1.78 | ribH | -
6,7-Dimethyl-8-(1-D-ribityl)lumazine:6,7-dimethyl-8-(1-D-ribityl)lumazine 2,3-butanediyltransferase | H+ + 2 6-7-Dimethyl-8--1-D-ribityllumazine -> Riboflavin + 4--1-D-Ribitylamino-5-aminouracil | cytosol | 2.5.1.9 | ribC | -
ATP:riboflavin 5'-phosphotransferase | ATP + Riboflavin -> ADP + FMN + H+ | cytosol | 2.7.1.26 | - | -
FAD nucleotidohydrolase | AMP + FMN + 2 H+ -> H2O + FAD | cytosol | 3.6.1.18, 3.6.1.9 | - | -
5-amino-6-(5-phosphoribitylamino)uracil:NADP+ 1'-oxidoreductase | NADP + 5-Amino-6--5-phosphoribitylaminouracil <-> NADPH + H+ + 5-Amino-6--5-phosphoribosylaminouracil | cytosol | 1.1.1.193 | AHOS_RS03895 | -
pyrimidine phosphatase | H2O + 5-Amino-6--5-phosphoribitylaminouracil -> Phosphate + 4--1-D-Ribitylamino-5-aminouracil | cytosol | 3.1.3.-, 3.1.3.104 | - | -
GTP 7,8-8,9-dihydrolase (diphosphate-forming) | 3 H2O + GTP -> PPi + Formate + 3 H+ + 2,5-Diamino-6-(5'-phosphoribosylamino)-4-pyrimidineone | cytosol | 3.5.4.25 | - | -
2,5-Diamino-6-hydroxy-4-(5-phosphoribosylamino)-pyrimidine 2-aminohydrolase | H2O + H+ + 2,5-Diamino-6-(5'-phosphoribosylamino)-4-pyrimidineone -> NH3 + 5-Amino-6--5-phosphoribosylaminouracil | cytosol | 3.5.4.26 | AHOS_RS03895 | -

Subsystem: Riboflavin metabolism